Glutathione biosynthesis in Paracoccus isoporae

Class: Sulfur metabolism. Proteins placed by automatic annotation (unreviewed entries).

Sub-pathway: glutathione from L-cysteine and L-glutamate
Step 2 of 2: glutathione synthase (EC 6.3.2.3). Genes: gshB (SAMN05421538_11421, A0A1G7GNE1)
  gamma-L-glutamyl-L-cysteine + glycine + ATP = glutathione + ADP + phosphate + H(+) [RHEA:13557]
